# Taurine and hypotaurine metabolism - Sphingomonas xanthus
KEGG pathway sxa00430
Organism: Sphingomonas xanthus (Prokaryotes > Bacteria > Alphaproteobacteria > Sphingomonas)
Genes are placed on KEGG's reference pathway by orthology. The organism may not use every step.
Class: Metabolism > Metabolism of other amino acids

Reactions
L-Glutamate => 2-Oxoglutarate. L-Glutamate + NAD+ + H2O <=> 2-Oxoglutarate + Ammonia + NADH + H+ (R00243, EC 1.4.1.2). Catalysed by glutamate dehydrogenase: FMM02_07300.
Taurine => 5-L-Glutamyl-taurine. (5-L-Glutamyl)-peptide + Taurine <=> Peptide + 5-L-Glutamyl-taurine (R01687, EC 2.3.2.2). Catalysed by gamma-glutamyltranspeptidase / glutathione hydrolase: FMM02_05280.
L-Alanine <=> Pyruvate. L-Alanine + NAD+ + H2O <=> Pyruvate + Ammonia + NADH + H+ (R00396, EC 1.4.1.1). Catalysed by alanine dehydrogenase: ald (FMM02_00955).
